Pathway: Biotin metabolism - Candidatus Kinetoplastidibacterium blastocrithidiae (ex Strigomonas culicis)
KEGG pathway kbl00780
Organism: Candidatus Kinetoplastidibacterium blastocrithidiae (ex Strigomonas culicis) (Prokaryotes > Bacteria > Betaproteobacteria > Kinetoplastidibacterium)
The steps and any description are KEGG's general ones. This genome's genes are matched to them by orthology.
Class: Metabolism > Metabolism of cofactors and vitamins

Biotin (vitamin H or vitamin B7) is the essential cofactor of biotin-dependent carboxylases, such as pyruvate carboxylase and acetyl-CoA carboxylase. Mammals cannot synthesize biotin, while in bacteria, fungi, and plants it is synthesized from pimelate thioester through different pathways. In E. coli and many organisms, pimelate thioester is derived from malonyl-ACP. The pathway starts with the methylation to malonyl-ACP methyl ester, followed by the fatty acid chain elongation cycle to form pimeloyl-ACP methyl ester, which is then demethylated to form pimeloyl-ACP. Pimeloyl-ACP is converted to biotin through the final four steps in the biotin bicyclic ring assembly, which are conserved among biotin-producing organisms. In B. subtilis, biotin is derived from pimeloyl-ACP formed by oxidative cleavage of long-chain acyl-ACPs. Some bacteria synthesize biotin from pimeloyl-CoA derived from pimelate. Biotin is covalently attached to biotin-dependent carboxylase by biotin protein ligase, also known as holocarboxylase synthase in mammals, to form an active holocarboxylase. After degradation of the biotinylated carboxylase into biocytin, it is further degraded by biotinidase to release free biotin, which is recycled in holocarboxylase synthesis. Biotin is catabolized by beta-oxidation of the valeric acid side chain or oxidation of sulfur in the heterocyclic ring.

Pimeloyl-ACP biosynthesis, BioC-BioH pathway, malonyl-ACP => pimeloyl-ACP (module M00572, partly present):
Step 1: Malonyl-[acyl-carrier protein] => Malonyl-[acp] methyl ester. S-Adenosyl-L-methionine + Malonyl-[acyl-carrier protein] <=> S-Adenosyl-L-homocysteine + Malonyl-[acp] methyl ester (R09543, EC 2.1.1.197). Catalysed by malonyl-CoA O-methyltransferase: CKBE_00056.
Step 2: Malonyl-[acp] methyl ester => 3-Ketoglutaryl-[acp] methyl ester. Malonyl-[acp] methyl ester + Malonyl-[acyl-carrier protein] <=> 3-Ketoglutaryl-[acp] methyl ester + CO2 + Acyl-carrier protein (R10115, EC 2.3.1.179). Catalysed by 3-oxoacyl-[acyl-carrier-protein] synthase II: fabF (CKBE_00575).
Step 3: 3-Ketoglutaryl-[acp] methyl ester => 3-Hydroxyglutaryl-[acp] methyl ester. 3-Ketoglutaryl-[acp] methyl ester + NADPH + H+ <=> 3-Hydroxyglutaryl-[acp] methyl ester + NADP+ (R10116, EC 1.1.1.100). Catalysed by 3-oxoacyl-[acyl-carrier protein] reductase: CKBE_00577.
Step 4: 3-Hydroxyglutaryl-[acp] methyl ester => Enoylglutaryl-[acp] methyl ester. 3-Hydroxyglutaryl-[acp] methyl ester <=> Enoylglutaryl-[acp] methyl ester + H2O (R10117, EC 4.2.1.59). Catalysed by 3-hydroxyacyl-[acyl-carrier-protein] dehydratase: fabZ (CKBE_00450).
Step 5: Enoylglutaryl-[acp] methyl ester => Glutaryl-[acp] methyl ester. Enoylglutaryl-[acp] methyl ester + NADPH + H+ <=> Glutaryl-[acp] methyl ester + NADP+ (R10118, EC 1.3.1.10). Catalysed by enoyl-[acyl-carrier protein] reductase I: CKBE_00016.
Step 6: Glutaryl-[acp] methyl ester => 3-Ketopimeloyl-[acp] methyl ester. Glutaryl-[acp] methyl ester + Malonyl-[acyl-carrier protein] <=> 3-Ketopimeloyl-[acp] methyl ester + CO2 + Acyl-carrier protein (R10119, EC 2.3.1.179). Catalysed by 3-oxoacyl-[acyl-carrier-protein] synthase II: fabF.
Step 7: 3-Ketopimeloyl-[acp] methyl ester => 3-Hydroxypimeloyl-[acp] methyl ester. 3-Ketopimeloyl-[acp] methyl ester + NADPH + H+ <=> 3-Hydroxypimeloyl-[acp] methyl ester + NADP+ (R10120, EC 1.1.1.100). Catalysed by 3-oxoacyl-[acyl-carrier protein] reductase: CKBE_00577.
Step 8: 3-Hydroxypimeloyl-[acp] methyl ester => Enoylpimeloyl-[acp] methyl ester. 3-Hydroxypimeloyl-[acp] methyl ester <=> Enoylpimeloyl-[acp] methyl ester + H2O (R10121, EC 4.2.1.59). Catalysed by 3-hydroxyacyl-[acyl-carrier-protein] dehydratase: fabZ.
Step 9: Enoylpimeloyl-[acp] methyl ester => Pimeloyl-[acyl-carrier protein] methyl ester. Enoylpimeloyl-[acp] methyl ester + NADPH + H+ <=> Pimeloyl-[acyl-carrier protein] methyl ester + NADP+ (R10122, EC 1.3.1.10). Catalysed by enoyl-[acyl-carrier protein] reductase I: CKBE_00016.
Step 10: Pimeloyl-[acyl-carrier protein] methyl ester => Pimeloyl-[acyl-carrier protein]. Reaction R09725. No gene is listed for this step.

Further reactions:
Biotin => Biotinyl-5'-AMP. ATP + Biotin <=> Diphosphate + Biotinyl-5'-AMP (R01074, EC 6.3.4.15). Catalysed by BirA family transcriptional regulator, biotin operon repressor / biotin---[acetyl-CoA-carboxylase] ligase: CKBE_00107.
Biotinyl-5'-AMP => Holo-[carboxylase]. Biotinyl-5'-AMP + Apo-[carboxylase] <=> AMP + Holo-[carboxylase] (R05145, EC 6.3.4.15). Catalysed by BirA family transcriptional regulator, biotin operon repressor / biotin---[acetyl-CoA-carboxylase] ligase: CKBE_00107.
